Organism: Thioalkalivibrio nitratireducens DSM 14787. Proteins placed by automatic annotation (unreviewed entries).

Member: long-chain-acyl-CoA dehydrogenase (EC 1.3.8.8); medium-chain acyl-CoA dehydrogenase (EC 1.3.8.7). Genes: fadE [H] (TVNIR_1034, L0DUL8)
  a long-chain 2,3-saturated fatty acyl-CoA + oxidized [electron-transfer flavoprotein] + H(+) = a long-chain (2E)-enoyl-CoA + reduced [electron-transfer flavoprotein] [RHEA:17721]
  a medium-chain 2,3-saturated fatty acyl-CoA + oxidized [electron-transfer flavoprotein] + H(+) = a medium-chain (2E)-enoyl-CoA + reduced [electron-transfer flavoprotein] [RHEA:14477]
Member: 3-hydroxyacyl-CoA dehydrogenase (EC 1.1.1.35). Genes: fadJ [H] (TVNIR_1036, L0DUQ0)
  a (3S)-3-hydroxyacyl-CoA + NAD(+) = a 3-oxoacyl-CoA + NADH + H(+) [RHEA:22432]

Pathway: fatty acid beta-oxidation (lipid metabolism) in Thioalkalivibrio nitratireducens DSM 14787.
